Organism: Vibrio ruber DSM 16370. Proteins placed by automatic annotation (unreviewed entries).

Sub-pathway: malonyl-CoA from acetyl-CoA
Step 1 of 1: biotin carboxylase (EC 6.3.4.14). Genes: accC (VR7878_02879, A0A1R4LPT6)
  N(6)-biotinyl-L-lysyl-[protein] + hydrogencarbonate + ATP = N(6)-carboxybiotinyl-L-lysyl-[protein] + ADP + phosphate + H(+) [RHEA:13501]
Step 1 of 1: acetyl-CoA carboxytransferase (EC 2.1.3.15). Genes: accA (VR7878_01087, A0A1R4LF90), accD (VR7878_03853, A0A1R4LU12)
  N(6)-carboxybiotinyl-L-lysyl-[protein] + acetyl-CoA = N(6)-biotinyl-L-lysyl-[protein] + malonyl-CoA [RHEA:54728]

Pathway: malonyl-CoA biosynthesis (lipid metabolism) in Vibrio ruber DSM 16370.
